EMBL GEMs Sphingomonas taxi ATCC 55669: NAD Metabolism
Organism: Sphingomonas taxi ATCC 55669
4 reactions and 2 genes.
The model file names no subsystems; reactions are grouped by the subsystem or pathway that their identifiers have in BiGG, VMH, KEGG or MetaCyc, so a group may be only a fragment of its pathway.

1. Nicotinate-mononucleotide adenylyltransferase (NADS2), EC 6.3.5.1
   ATP + Deamino-NAD+ + L-Glutamine + H2O → AMP + L-Glutamate + H+ + NAD+ + Diphosphate  (cytosol)
   Genes: WP_038661055.1

2. Nicotinamide ribonucleotide phosphohydrolase (NMNHYD), EC 3.1.3.5
   H2O + NMN → Phosphate + N Ribosylnicotinamide C11H15N2O5  (cytosol)
   Genes: WP_038664151.1

3. Nicotinate D-ribonucleotide synthase (ATP) (NICRNS), EC 2.7.1.173
   ATP + Nicotinate D-ribonucleoside → ADP + H+ + Nicotinate D-ribonucleotide  (cytosol)
   Genes: WP_038664151.1

4. 5'-nucleotidase (NT5C), EC 3.1.3.5
   H2O + Nicotinate D-ribonucleotide → Phosphate + Nicotinate D-ribonucleoside  (cytosol)